MapMan bin: Lipid metabolism > glycerolipid biosynthesis > phosphatidylethanolamine > mitochondrial phosphatidylserine decarboxylation pathway > membrane juxtaposition-dependent route > MICOS complex > component DGS1
Species: Vaccinium macrocarpon
Database: MapMan bin assignment (PLAZA 5.0)
Identifier: 5.2.4.3.2.1.3
Parent bin: Lipid metabolism > glycerolipid biosynthesis > phosphatidylethanolamine > mitochondrial phosphatidylserine decarboxylation pathway > membrane juxtaposition-dependent route > MICOS complex

Genes assigned to this bin (1):
- vmacro14280
